One subsystem of EMBL GEMs Desulfitibacter alkalitolerans DSM 16504, a genome-scale metabolic model of Desulfitibacter alkalitolerans DSM 16504: 3 reactions.
The model file names no subsystems; reactions are grouped by the subsystem or pathway that their identifiers have in BiGG, VMH, KEGG or MetaCyc, so a group may be only a fragment of its pathway.

- D-Galactarate [extracellular space] + H+ [extracellular space] <-> D-Galactarate [cytosol] + H+ [cytosol]. D-galactarte transport via proton symport, reversible, no gene assigned.
- 3-hydroxycinnamic acid [extracellular space] + H+ [extracellular space] <-> 3-hydroxycinnamic acid [cytosol] + H+ [cytosol]. 3-hydroxycinnamic acid transport via proton symport, reversible, no gene assigned.
- 3-(3-hydroxy-phenyl)propionate [extracellular space] + H+ [extracellular space] <-> 3-(3-hydroxy-phenyl)propionate [cytosol] + H+ [cytosol]. 3-(3-hydroxyphenyl)propionate transport via proton symport, reversible, no gene assigned.

Subsystem: Putative Transporters